Peptidyl-diphthamide biosynthesis in Oenanthe oenanthe

Class: Protein modification. Proteins placed by automatic annotation (unreviewed entries).

Member: diphthine--ammonia ligase (EC 6.3.1.14). Genes: Dph6 (OENOEN_R14851, A0A7L1DUH1)
  diphthine-[translation elongation factor 2] + NH4(+) + ATP = diphthamide-[translation elongation factor 2] + AMP + diphosphate + H(+) [RHEA:19753]
Member: 2-(3-amino-3-carboxypropyl)histidine synthase (EC 2.5.1.108). Genes: Dph1 (OENOEN_R04702, A0A7L1EUQ5)
  L-histidyl-[translation elongation factor 2] + S-adenosyl-L-methionine = 2-[(3S)-amino-3-carboxypropyl]-L-histidyl-[translation elongation factor 2] + S-methyl-5'-thioadenosine + H(+) [RHEA:36783]
Member: diphthine methyl ester synthase (EC 2.1.1.314). Genes: Dph5 (OENOEN_R11759, A0A7L1EML8)
  2-[(3S)-amino-3-carboxypropyl]-L-histidyl-[translation elongation factor 2] + 4 S-adenosyl-L-methionine = diphthine methyl ester-[translation elongation factor 2] + 4 S-adenosyl-L-homocysteine + 3 H(+) [RHEA:42652]
Other members. Genes: Dph2 (OENOEN_R10827, A0A7L1DWU8)
